N(7)-methylguanine-tRNA biosynthesis in Jeotgalibacillus campisalis

Class: tRNA modification. Proteins placed by automatic annotation (unreviewed entries).

Member: tRNA (guanine(46)-N(7))-methyltransferase (EC 2.1.1.33). Genes: trmB (KR50_30570, A0A0C2VBQ6)
  guanosine(46) in tRNA + S-adenosyl-L-methionine = N(7)-methylguanosine(46) in tRNA + S-adenosyl-L-homocysteine [RHEA:42708]
